Organism: Beta vulgaris
Source: MapMan bin assignment (PLAZA 5.0)

Methylesterase (38):
EL10As5g23615, EL10Ac8g18956, EL10Ac4g09471, EL10Ac8g18977, EL10Ac7g17742, EL10Ac3g07471, EL10Ac7g17550, EL10Ac4g09890, EL10As5g23617, EL10Ac6g15273, EL10Ac4g09893, EL10Ac1g02158, EL10Ac7g16495, EL10Ac2g03359, EL10Ac3g06660, EL10As8g23849, EL10Ac2g03370, EL10Ac3g05824, EL10Ac2g03018, EL10Ac3g05634, EL10Ac3g05065, EL10Ac3g05512, EL10Ac3g06254, EL10Ac8g20134, EL10As5g23600,
EL10Ac5g13069, EL10Ac9g21711, EL10Ac4g07606, EL10Ac3g05830, EL10Ac1g00860, EL10Ac1g00609, EL10Ac1g00858, EL10Ac1g00607, EL10Ac2g03373, EL10Ac3g05290, EL10Ac4g09470, EL10Ac8g18957, EL10Ac7g17548

MapMan bin: Cell wall organisation > pectin > homogalacturonan > modification and degradation
Identifier: 21.3.1.2
Parent bin: Cell wall organisation > pectin > homogalacturonan
Child terms with annotated genes: Cell wall organisation > pectin > homogalacturonan > modification and degradation > pectin methylesterase (38)
